Lipoprotein biosynthesis (signal peptide cleavage) in Mangrovivirga cuniculi

Class: Protein modification. Proteins placed by automatic annotation (unreviewed entries).

Other members. Genes: lspA (DCC35_01710, A0A4D7K2F1)
